Organism: Rosa chinensis

Inferred computationally, by protein orthology, from the curated rice pathway; names of forms and residue numbers follow that pathway's proteins.

Steps (the source gives no order):

Step 1. Recruitment of DNA2 endonuclease
Processive complex:Okazaki fragment:Flap:RPA heterotrimer + LOC112197634 => Processive complex:Okazaki fragment:Flap:RPA heterotrimer:DNA2
Compartment: nucleoplasm
Where:
  Processive complex:Okazaki fragment:Flap:RPA heterotrimer = complex of Processive complex:Okazaki fragment:Flap, RPA-C
  Processive complex:Okazaki fragment:Flap = complex of Processive complex:Okazaki fragment, Flap
  Processive complex:Okazaki fragment = complex of Processive complex, Okazaki fragment
  Processive complex = complex of DNA polymerase delta tetramer, RNA primer:DNA primer:origin duplex:PCNA homotrimer
  DNA polymerase delta tetramer = complex of LOC112187222, LOC112192174, Homologues of POLD3, LOC112188178
  Homologues of POLD3 = any of LOC112168379, LOC112203493
  RNA primer:DNA primer:origin duplex:PCNA homotrimer = complex of RNA primer:origin duplex:DNA primer, PCNA homotrimer
  RNA primer:origin duplex:DNA primer = complex of DNA primer, RNA primer:origin duplex:DNA polymerase alpha:primase complex
  RNA primer:origin duplex:DNA polymerase alpha:primase complex = complex of RNA primer, origin of replication, DNA polymerase alpha:primase
  DNA polymerase alpha:primase = complex of LOC112186501, LOC112197554, LOC112198392, RchiOBHm_Chr6g0245381
  PCNA homotrimer = complex of 3 LOC112165739
  RPA-C = complex of Ghost homologue of RPA3, Ghost homologue of RPA1C, Ghost homologue of RPA2C
  Processive complex:Okazaki fragment:Flap:RPA heterotrimer:DNA2 = complex of Processive complex:Okazaki fragment:Flap:RPA heterotrimer, LOC112197634

Step 2. Removal of remaining Flap
Processive complex:Okazaki fragment:Remaining flap => Processive complex:nicked DNA from adjacent Okazaki fragments
Compartment: nucleoplasm
Enzyme or catalyst: LOC112195432, 5'-flap endonuclease activity
Where:
  Processive complex:Okazaki fragment:Remaining flap = complex of Okazaki fragment, Remaining Flap, origin of replication, PCNA homotrimer, DNA polymerase delta tetramer
  Processive complex:nicked DNA from adjacent Okazaki fragments = complex of origin of replication, PCNA homotrimer, DNA polymerase delta tetramer, Okazaki fragment minus Flap

Step 3. Joining of adjacent Okazaki fragments
Okazaki fragment => ligated okazaki fragment
Compartment: nucleoplasm
Enzyme or catalyst: LOC112168234, DNA ligase activity (EC 6.5.1)

Members (13): LOC112165739, LOC112168234, LOC112168379, LOC112186501, LOC112187222, LOC112188178, LOC112192174, LOC112195432, LOC112197554, LOC112197634, LOC112198392, LOC112203493, RchiOBHm_Chr6g0245381

Name of the pathway: Maturation
Plant Reactome R-RCH-9675782

Parent pathway: Synthesis of DNA